Isopentenyl diphosphate biosynthesis via DXP pathway in Mycolicibacterium arabiense

Class: Isoprenoid biosynthesis. Proteins placed by automatic annotation (unreviewed entries).

Sub-pathway: isopentenyl diphosphate from 1-deoxy-D-xylulose 5-phosphate
Step 1 of 6: 1-deoxy-D-xylulose-5-phosphate reductoisomerase (EC 1.1.1.267). Genes: dxr (MARA_17920, A0A7I7RUQ0)
  2-C-methyl-D-erythritol 4-phosphate + NADP(+) = 1-deoxy-D-xylulose 5-phosphate + NADPH + H(+) [RHEA:13717]
Step 3 of 6: 4-(cytidine 5'-diphospho)-2-C-methyl-D-erythritol kinase (EC 2.7.1.148). Genes: ispE (MARA_52620, A0A7I7S4F8)
  4-CDP-2-C-methyl-D-erythritol + ATP = 4-CDP-2-C-methyl-D-erythritol 2-phosphate + ADP + H(+) [RHEA:18437]
Step 4 of 6: 2-C-methyl-D-erythritol 2,4-cyclodiphosphate synthase (EC 4.6.1.12). Genes: ispF (MARA_47200, A0A7I7S2Z8)
  4-CDP-2-C-methyl-D-erythritol 2-phosphate = 2-C-methyl-D-erythritol 2,4-cyclic diphosphate + CMP [RHEA:23864]
Step 5 of 6: (E)-4-hydroxy-3-methylbut-2-enyl-diphosphate synthase (flavodoxin) (EC 1.17.7.3). Genes: ispG (MARA_17900, A0A7I7RUM8)
  (2E)-4-hydroxy-3-methylbut-2-enyl diphosphate + oxidized [flavodoxin] + H2O + 2 H(+) = 2-C-methyl-D-erythritol 2,4-cyclic diphosphate + reduced [flavodoxin] [RHEA:43604]
Step 6 of 6: 4-hydroxy-3-methylbut-2-enyl diphosphate reductase (EC 1.17.7.4). Genes: ispH (MARA_54360, A0A7I7S547)
  isopentenyl diphosphate + 2 oxidized [2Fe-2S]-[ferredoxin] + H2O = (2E)-4-hydroxy-3-methylbut-2-enyl diphosphate + 2 reduced [2Fe-2S]-[ferredoxin] + 2 H(+) [RHEA:24488]
  dimethylallyl diphosphate + 2 oxidized [2Fe-2S]-[ferredoxin] + H2O = (2E)-4-hydroxy-3-methylbut-2-enyl diphosphate + 2 reduced [2Fe-2S]-[ferredoxin] + 2 H(+) [RHEA:24825]
